L-isoleucine biosynthesis in Acinetobacter kyonggiensis

Class: Amino-acid biosynthesis. Proteins placed by automatic annotation (unreviewed entries).

Sub-pathway: 2-oxobutanoate from L-threonine
Step 1 of 1: threonine ammonia-lyase (EC 4.3.1.19). Genes: ilvA (SAMN05421643_10368, A0A1H3GUC5)
  L-threonine = 2-oxobutanoate + NH4(+) [RHEA:22108]

Sub-pathway: L-isoleucine from 2-oxobutanoate
Step 1 of 4: acetolactate synthase (EC 2.2.1.6). Genes: SAMN05421643_101115 (A0A1H3FIW4), SAMN05421643_101114 (A0A1H3FJG7)
  2 pyruvate + H(+) = (2S)-2-acetolactate + CO2 [RHEA:25249]
Step 2 of 4: ketol-acid reductoisomerase (NADP(+)) (EC 1.1.1.86); ketol-acid reductoisomerase [NAD(P)(+)] (EC 1.1.1.383). Genes: ilvC (SAMN05421643_101113, A0A1H3FJJ5)
  (2R)-2,3-dihydroxy-3-methylbutanoate + NADP(+) = (2S)-2-acetolactate + NADPH + H(+) [RHEA:22068]
  (2R,3R)-2,3-dihydroxy-3-methylpentanoate + NADP(+) = (S)-2-ethyl-2-hydroxy-3-oxobutanoate + NADPH + H(+) [RHEA:13493]
Step 3 of 4: dihydroxy-acid dehydratase (EC 4.2.1.9). Genes: ilvD (SAMN05421643_12816, A0A1H3MM48)
  (2R)-2,3-dihydroxy-3-methylbutanoate = 3-methyl-2-oxobutanoate + H2O [RHEA:24809]
  (2R,3R)-2,3-dihydroxy-3-methylpentanoate = (S)-3-methyl-2-oxopentanoate + H2O [RHEA:27694]
Step 3 of 4: dihydroxy-acid dehydratase (EC 4.2.1.9). Genes: ilvD (SAMN05421643_12815, A0A1H3MKU2)
  (2R,3R)-2,3-dihydroxy-3-methylpentanoate = (S)-3-methyl-2-oxopentanoate + H2O [RHEA:27694]
  (2R)-2,3-dihydroxy-3-methylbutanoate = 3-methyl-2-oxobutanoate + H2O [RHEA:24809]
Step 4 of 4: branched-chain-amino-acid transaminase (EC 2.6.1.42). Genes: ilvE (SAMN05421643_110113, A0A1H3JYC1)
  L-isoleucine + 2-oxoglutarate = (S)-3-methyl-2-oxopentanoate + L-glutamate [RHEA:24801]
  L-valine + 2-oxoglutarate = 3-methyl-2-oxobutanoate + L-glutamate [RHEA:24813]
  L-leucine + 2-oxoglutarate = 4-methyl-2-oxopentanoate + L-glutamate [RHEA:18321]
